Glycine biosynthesis in Yersinia thracica

Class: Amino-acid biosynthesis. Proteins placed by automatic annotation (unreviewed entries).

Sub-pathway: glycine from L-serine
Step 1 of 1: glycine hydroxymethyltransferase (EC 2.1.2.1). Genes: glyA (ERS008472_03326, A0A0T9QIL2)
  (6R)-5,10-methylene-5,6,7,8-tetrahydrofolate + glycine + H2O = (6S)-5,6,7,8-tetrahydrofolate + L-serine [RHEA:15481]
